Alpha-ribazole biosynthesis in Acinetobacter pragensis

Class: Nucleoside biosynthesis. Proteins placed by automatic annotation (unreviewed entries).

Sub-pathway: alpha-ribazole from 5,6-dimethylbenzimidazole
Step 1 of 2: nicotinate-nucleotide--dimethylbenzimidazole phosphoribosyltransferase (EC 2.4.2.21). Genes: cobT (AZH43_07085, A0A151Y572)
  5,6-dimethylbenzimidazole + nicotinate beta-D-ribonucleotide = alpha-ribazole 5'-phosphate + nicotinate + H(+) [RHEA:11196]
